D-alanine biosynthesis in Intrasporangium oryzae NRRL B-24470

Class: Amino-acid biosynthesis. Proteins placed by automatic annotation (unreviewed entries).

Sub-pathway: D-alanine from L-alanine
Step 1 of 1: alanine racemase (EC 5.1.1.1). Genes: N865_21615 (W9G710), N865_03825 (W9GCW4)
  L-alanine = D-alanine [RHEA:20249]
